Organism: Aphanomyces astaci. Proteins placed by automatic annotation (unreviewed entries).

Sub-pathway: glutathione from L-cysteine and L-glutamate
Step 1 of 2: glutamate--cysteine ligase (EC 6.3.2.2). Genes: B5M09_005393 (W4G5J8)
  L-cysteine + L-glutamate + ATP = gamma-L-glutamyl-L-cysteine + ADP + phosphate + H(+) [RHEA:13285]
Step 2 of 2: glutathione synthase (EC 6.3.2.3). Genes: B5M09_009415 (A0A425DLI5)
  gamma-L-glutamyl-L-cysteine + glycine + ATP = glutathione + ADP + phosphate + H(+) [RHEA:13557]

Pathway: glutathione biosynthesis (sulfur metabolism) in Aphanomyces astaci.
